EMBL GEMs Frankia inefficax EuI1c: Exchange and demand reactions
Organism: Frankia inefficax EuI1c
149 reactions.

Boundary reactions, extracellular space, both ways: (S)-Propane-1,2-diol; D-Glucose; H2O; H+; 2-Phosphoglycolate; L-Leucine; L-alanine-D-glutamate-meso-2,6-diaminoheptanedioate; 4-Hydroxybenzaldehyde; L-Alanine; Chloride; 5-Methylthio-D-ribose; L-Arabinose; L Arabinitol; 4-Aminobutanoate; Acetaldehyde; N-Acetyl-D-glucosamine; Acetate; Choline; Phosphate; Acetyl-cystine-bimane; Adenosine; Inosine; Ammonium; Acetamide; Agmatine; D-Alanyl-D-alanine; D-Alanine; L-Glutamine; L-Threonine; L-Arginine; Allantoin; Cys-Gly; Maltose; N-Acetyl-D-glucosamine(anhydrous)N-Acetylmuramic acid; D Arabinose; Fe3+; L-Lysine; Potassium; L-Proline; Cellobiose; Methanol; Alpha Methyl D glucoside; Beta Methylglucoside; Bimane; Butanesulfonate; Butanesulfonate; Butyrate (n-C4:0); Benzoate; Calcium; Choline sulfate; Magnesium; Mn2+; Co2+; Zinc; CO2; Cytosine; Cu2+; Cyanate; O2; L-Glutamate; Cytidine; Deoxyadenosine; Decanoate (n-C10:0); 2-Dehydro-3-deoxy-D-gluconate; Dimethyl sulfide; Dimethyl sulfoxide; Deoxyribose; D-Galacturonate; Ethanesulfonate; Ethanesulfonate; Fe2+; Enterochelin; Formamide; D-Galactose; Reduced glutathione; D-Glucuronate; Beta-1,3/1,4-glucan (Barley, n=6, Glc beta1->3,4 Glc); Beta-1,3/1,4-glucan (Barley, n=4, Glc beta1->3,4 Glc); Glycerol 3-phosphate; Glycine betaine; Glycerol; Guanosine; Oxidized glutathione; Hydrogen peroxide; Hydrogen sulfide; 3-hydroxycinnamic acid; Protoheme; Hexanesulfonate; 4-Hydroxyphenylacetate; 3-(3-hydroxy-phenyl)propionate; Taurine; L-Isoleucine; Myo-Inositol; Isethionic acid; Isethionate; Lactose; L-Lactate; Laminaribiose; Laminarin (n=30 repeat units, beta -1,3 glc); Maltoheptaose; Two linked disacharide pentapeptide murein units (uncrosslinked, middle of chain); Two disacharide linked murein units, pentapeptide crosslinked tetrapeptide (A2pm->D-ala) (middle of chain); Two disacharide linked murein units, pentapeptide corsslinked tripeptide (A2pm->A2pm) (middle of chain); Three linked disacharide pentapeptide murein units (uncrosslinked, middle of chain); Three disacharide linked murein units (pentapeptide crosslinked tetrapeptide (A2pm->D-ala) tetrapeptide corsslinked tetrapeptide (A2pm->D-ala)) (middle of chain); Melibiose; Molybdate; Undecaprenyl-diphospho-N-acetylmuramoyl-(N-acetylglucosamine)-L-ala-D-glu-meso-2,6-diaminopimeloyl-D-ala-D-ala; Undecaprenyl diphosphate; Methanesulfonate; Nitrite; Nitric oxide; Undecaprenyl diphosphate galactose-rhamnose-mannose-abequose-acetyl; Octanoate (n-C8:0); Phenylacetic acid; Phthiocerol dimycocerosate A (Mtb); Phenylpropanoate; L-Prolinylglycine; Putrescine; P-methyltoluene; Sulfate; Urate; L-Valine; Ribitol; Spermidine; Urea; D-Ribose; L-Rhamnose; Salmochelin-S4; D-Sorbitol; Sulfur; Sulfoacetate; Sulfoacetate; Trehalose; Thiosulfate; Trithionate; Undecaprenyl phosphate; Vanillin; Xanthosine; Xylan (4 backbone units, 1 glcur side chain); Xylotriose; D-Xylose; Xylobiose.

Boundary reactions, cytosol, leaves the system: P-Cresol; 4-Hydroxy-benzyl alcohol; 5'-deoxyribose; Bis-molybdopterin guanine dinucleotide; Lipoate (protein bound); Siroheme.